# Non-homologous end-joining - Paenibacillus thiaminolyticus
KEGG pathway pthi03450
Organism: Paenibacillus thiaminolyticus (Prokaryotes > Bacteria > Bacilli > Paenibacillus)
Derived from the reference map by orthology, which does not show that the pathway is active here.
Only part of this genome's gene assignments is listed here.
Class: Genetic Information Processing > Replication and repair

Genes:
* NDS46_24975: DNA ligase [K01971; EC 6.5.1.1]
* ligD (NDS46_24980): non-homologous end-joining DNA ligase [K01971; EC 6.5.1.1]
